Isopentenyl diphosphate biosynthesis via DXP pathway in Exiguobacterium oxidotolerans

Class: Isoprenoid biosynthesis. Proteins placed by automatic annotation (unreviewed entries).

Sub-pathway: isopentenyl diphosphate from 1-deoxy-D-xylulose 5-phosphate
Step 1 of 6: 1-deoxy-D-xylulose-5-phosphate reductoisomerase (EC 1.1.1.267). Genes: dxr (EXIGUO9Y_30136, A0A653ICJ5)
  2-C-methyl-D-erythritol 4-phosphate + NADP(+) = 1-deoxy-D-xylulose 5-phosphate + NADPH + H(+) [RHEA:13717]
Step 2 of 6: 2-C-methyl-D-erythritol 4-phosphate cytidylyltransferase (EC 2.7.7.60). Genes: ispD (EXIGUO9Y_380239, A0A653IIP0)
  2-C-methyl-D-erythritol 4-phosphate + CTP + H(+) = 4-CDP-2-C-methyl-D-erythritol + diphosphate [RHEA:13429]
Step 3 of 6: 4-(cytidine 5'-diphospho)-2-C-methyl-D-erythritol kinase (EC 2.7.1.148). Genes: ispE (EXIGUO9Y_140030, A0A653I515)
  4-CDP-2-C-methyl-D-erythritol + ATP = 4-CDP-2-C-methyl-D-erythritol 2-phosphate + ADP + H(+) [RHEA:18437]
Step 4 of 6: 2-C-methyl-D-erythritol 2,4-cyclodiphosphate synthase (EC 4.6.1.12). Genes: ispF (EXIGUO9Y_380238, A0A653IHG2)
  4-CDP-2-C-methyl-D-erythritol 2-phosphate = 2-C-methyl-D-erythritol 2,4-cyclic diphosphate + CMP [RHEA:23864]
Step 5 of 6: (E)-4-hydroxy-3-methylbut-2-enyl-diphosphate synthase (flavodoxin) (EC 1.17.7.3). Genes: ispG (EXIGUO9Y_360279, A0A653IG56)
  (2E)-4-hydroxy-3-methylbut-2-enyl diphosphate + oxidized [flavodoxin] + H2O + 2 H(+) = 2-C-methyl-D-erythritol 2,4-cyclic diphosphate + reduced [flavodoxin] [RHEA:43604]
Step 6 of 6: 4-hydroxy-3-methylbut-2-enyl diphosphate reductase (EC 1.17.7.4). Genes: ispH (EXIGUO9Y_360302, A0A653IFU7)
  dimethylallyl diphosphate + 2 oxidized [2Fe-2S]-[ferredoxin] + H2O = (2E)-4-hydroxy-3-methylbut-2-enyl diphosphate + 2 reduced [2Fe-2S]-[ferredoxin] + 2 H(+) [RHEA:24825]
  isopentenyl diphosphate + 2 oxidized [2Fe-2S]-[ferredoxin] + H2O = (2E)-4-hydroxy-3-methylbut-2-enyl diphosphate + 2 reduced [2Fe-2S]-[ferredoxin] + 2 H(+) [RHEA:24488]
